Glycine and Serine Metabolism in Sphingomonas pruni NBRC 15498
Subsystem of EMBL GEMs Sphingomonas pruni NBRC 15498, a genome-scale metabolic model of Sphingomonas pruni NBRC 15498. It holds 9 reactions and 9 genes.
The model file names no subsystems; reactions are grouped by the subsystem or pathway that their identifiers have in BiGG, VMH, KEGG or MetaCyc, so a group may be only a fragment of its pathway.

- NADP+ + D-Serine <=> 2-Aminomalonate semialdehyde + H+ + NADPH in the cytosol. D-serine dehydrogenase, encoded by WP_066593567.1.
- NADP+ + L-Serine <=> 2-Aminomalonate semialdehyde + H+ + NADPH in the cytosol. L-serine dehydrogenase (EC 1.1.1.276), encoded by WP_066590293.1 or WP_066593567.1.
- ATP + (R)-Glycerate => D-Glycerate 2-phosphate + ADP + H+ in the cytosol. Glycerate kinase (EC 2.7.1.31), no gene assigned.
- 3-Phospho-D-glycerate + NAD+ => 3-Phosphohydroxypyruvate + H+ + NADH in the cytosol. Phosphoglycerate dehydrogenase (EC 1.1.1.95), encoded by WP_066586243.1.
- 3-Phosphohydroxypyruvate + L-Glutamate => 2-Oxoglutarate + O-Phospho-L-serine in the cytosol. Phosphoserine transaminase (EC 2.6.1.52), encoded by WP_066586245.1.
- H2O + O-Phospho-L-serine => Phosphate + L-Serine in the cytosol. Phosphoserine phosphatase (L-serine) (EC 3.1.3.3), encoded by WP_066588260.1 or WP_066590256.1.
- L-Serine + 5,6,7,8-Tetrahydrofolate <=> Glycine + H2O + 5,10-Methylenetetrahydrofolate in the cytosol. Glycine hydroxymethyltransferase, reversible (EC 2.1.2.1), encoded by WP_066588052.1.
- Acetyl-CoA + Glycine <=> L-2-Amino-3-oxobutanoate + CoA in the cytosol. Glycine C-acetyltransferase (EC 2.3.1.37), encoded by WP_066585848.1.
- L-Serine => Ammonium + Pyruvate in the cytosol. L-serine deaminase (EC 4.3.1.19), encoded by WP_066586513.1.